L-tryptophan biosynthesis in Pyrobaculum neutrophilum V24Sta

Class: Amino-acid biosynthesis. Proteins placed by automatic annotation (unreviewed entries).

Sub-pathway: L-tryptophan from chorismate
Step 1 of 5: anthranilate synthase (EC 4.1.3.27). Genes: Tneu_1178 (B1Y8M8), Tneu_1845 (B1YBG0)
  chorismate + L-glutamine = anthranilate + pyruvate + L-glutamate + H(+) [RHEA:21732]
Step 2 of 5: anthranilate phosphoribosyltransferase (EC 2.4.2.18). Genes: trpD (Tneu_1177, B1Y8M7)
  N-(5-phospho-beta-D-ribosyl)anthranilate + diphosphate = 5-phospho-alpha-D-ribose 1-diphosphate + anthranilate [RHEA:11768]
Step 3 of 5: phosphoribosylanthranilate isomerase (EC 5.3.1.24). Genes: trpF (Tneu_1172, B1Y8M2)
  N-(5-phospho-beta-D-ribosyl)anthranilate = 1-(2-carboxyphenylamino)-1-deoxy-D-ribulose 5-phosphate [RHEA:21540]
Step 5 of 5: tryptophan synthase (EC 4.2.1.20). Genes: trpB (Tneu_1176, B1Y8M6), Tneu_1180 (B1Y8N0), trpB (Tneu_1028, B1YDU6)
  (1S,2R)-1-C-(indol-3-yl)glycerol 3-phosphate + L-serine = D-glyceraldehyde 3-phosphate + L-tryptophan + H2O [RHEA:10532]
